One subsystem of AGORA2 Flavonifractor plautii ERR2221305, a genome-scale metabolic model of Flavonifractor plautii ERR2221305, version 2.01: 106 reactions and 17 genes.

- 2-Methylprop-2-enoyl-CoA + H2O → (S)-3-Hydroxyisobutyryl-CoA in the cytosol. 3-hydroxyacyl-CoA dehydratase (3-hydroxyisobutyryl-CoA) (EC 4.2.1.17), encoded by ERR2221305.contigs.RAST.CDS.1128 or ERR2221305.contigs.RAST.CDS.1129. MetaNetX MNXR32870.
- (R)-3-hydroxybutanoyl-CoA(4-) ⇌ crotonoyl-CoA(4-) + H2O in the cytosol. 3-hydroxyacyl-CoA ((R)-3-hydroxybutanoyl-CoA) (EC 4.2.1.55), encoded by ERR2221305.contigs.RAST.CDS.1585 or ERR2221305.contigs.RAST.CDS.1617 or ERR2221305.contigs.RAST.CDS.3029. MetaNetX MNXR154.
- (S)-3-hydroxybutanoyl-CoA(4-) ⇌ crotonoyl-CoA(4-) + H2O in the cytosol. 3-hydroxyacyl-CoA dehydratase (3-hydroxybutanoyl-CoA) (EC 4.2.1.17), encoded by ERR2221305.contigs.RAST.CDS.1129 or ERR2221305.contigs.RAST.CDS.1128. MetaNetX MNXR1863.
- 2-methylcrotonoyl-CoA(4-) + H2O ⇌ (2S,3S)-3-hydroxy-2-methylbutanoyl-CoA(4-) in the cytosol. 2-Methylprop-2-enoyl-CoA (2-Methylbut-2-enoyl-CoA) (EC 4.2.1.17), encoded by ERR2221305.contigs.RAST.CDS.1129 or ERR2221305.contigs.RAST.CDS.1128. MetaNetX MNXR1873.
- (2S,3S)-3-hydroxy-2-methylbutanoyl-CoA(4-) + NAD+ ⇌ 2-methylacetoacetyl-CoA(4-) + H+ + NADH in the cytosol. 3-hydroxyacyl-CoA dehydrogenase (2-Methylacetoacetyl-CoA) (EC 1.1.1.35), encoded by unknown gene and (ERR2221305.contigs.RAST.CDS.32 or ERR2221305.contigs.RAST.CDS.1618 or ERR2221305.contigs.RAST.CDS.1134). MetaNetX MNXR2909.
- ATP + CoA + tetradecanoate (n-C14:0) → AMP + Diphosphate + Tetradecanoyl-CoA (n-C14:0CoA) in the cytosol. Fatty-Acid- Coenzyme A Ligase (Tetradecanoate) (EC 6.2.1.3), encoded by ERR2221305.contigs.RAST.CDS.411.
- ATP + CoA + Hexadecanoate (n-C16:0) → AMP + Palmitoyl-CoA (n-C16:0CoA) + Diphosphate in the cytosol. C160 Fatty Acid Activation (EC 6.2.1.3), encoded by ERR2221305.contigs.RAST.CDS.411.
- ATP + CoA + Hexadecenoate (n-C16:1) ⇌ AMP + Hexadecenoyl-CoA (n-C16:1CoA) + Diphosphate in the cytosol. Fatty-Acid- Coenzyme A Ligase (Hexadecenoate), encoded by ERR2221305.contigs.RAST.CDS.411. MetaNetX MNXR99156.
- ATP + CoA + octadecanoate (n-C18:0) → AMP + Diphosphate + Stearoyl-CoA (n-C18:0CoA) in the cytosol. C180 Fatty Acid Activation (EC 6.2.1.3), encoded by ERR2221305.contigs.RAST.CDS.411.
- ATP + CoA + octadecenoate (n-C18:1) → AMP + Octadecenoyl-CoA (n-C18:1CoA) + Diphosphate in the cytosol. C181 Fatty Acid Activation (EC 6.2.1.3), encoded by ERR2221305.contigs.RAST.CDS.411.
- ATP + CoA + Fatty acid (Anteiso-C15:0) ⇌ fa4coa,Anteiso-C15:0 CoA Anteisopentadecanoyl-CoA + AMP + Diphosphate in the cytosol. fatty-acid--CoA ligase (ANTEISO15) (EC 6.2.1.3), encoded by ERR2221305.contigs.RAST.CDS.411. MetaNetX MNXR27602.
- ATP + CoA + Fatty acid (Anteiso-C17:0) ⇌ fa12coa,Anteiso-C17:0 CoA Anteisoheptadecanoyl-CoA + AMP + Diphosphate in the cytosol. fatty-acid--CoA ligase (ANTEISO17) (EC 6.2.1.3), encoded by ERR2221305.contigs.RAST.CDS.411. MetaNetX MNXR27605.
- ATP + CoA + Fatty acid (Iso-C14:0) ⇌ AMP + fa1coa,Iso-C14:0 CoA Isotetradecanoyl-CoA + Diphosphate in the cytosol. fatty-acid--CoA ligase (ISO14) (EC 6.2.1.3), encoded by ERR2221305.contigs.RAST.CDS.411. MetaNetX MNXR27601.
- ATP + CoA + Fatty acid (Iso-C15:0) ⇌ AMP + fa3coa,Iso-C15:0 CoA Isopentadecanoyl-CoA + Diphosphate in the cytosol. fatty-acid--CoA ligase (ISO15) (EC 6.2.1.3), encoded by ERR2221305.contigs.RAST.CDS.411. MetaNetX MNXR27603.
- ATP + CoA + Fatty acid (iso-C16:0) ⇌ AMP + fa6coa,Iso-C16:0 CoA Isohexadecanoyl-CoA + Diphosphate in the cytosol. fatty-acid--CoA ligase (ISO16) (EC 6.2.1.3), encoded by ERR2221305.contigs.RAST.CDS.411. MetaNetX MNXR27604.
- ATP + CoA + Fatty acid (Iso-C17:0) ⇌ AMP + fa11coa, Iso-C17:0 CoA Isoheptadecanoyl-CoA + Diphosphate in the cytosol. fatty-acid--CoA ligase (ISO17) (EC 6.2.1.3), encoded by ERR2221305.contigs.RAST.CDS.411. MetaNetX MNXR27606.
- Acetoacetyl-CoA + H+ + NADH ⇌ (S)-3-hydroxybutanoyl-CoA(4-) + NAD+ in the cytosol. 3-hydroxyacyl-CoA dehydrogenase (acetoacetyl-CoA) (EC 1.1.1.35), encoded by (ERR2221305.contigs.RAST.CDS.32 or ERR2221305.contigs.RAST.CDS.1618 or ERR2221305.contigs.RAST.CDS.1134) and unknown gene. MetaNetX MNXR2899.
- 3-Oxohexanoyl-CoA + H+ + NADH ⇌ (S)-3-Hydroxyhexanoyl-CoA + NAD+ in the cytosol. 3-hydroxyacyl-CoA dehydrogenase (3-oxohexanoyl-CoA) (EC 1.1.1.35), encoded by (ERR2221305.contigs.RAST.CDS.1134 or ERR2221305.contigs.RAST.CDS.1618 or ERR2221305.contigs.RAST.CDS.32) and unknown gene. MetaNetX MNXR2901.
- 3-Oxooctanoyl-CoA + H+ + NADH ⇌ (S)-3-Hydroxyoctanoyl-CoA + NAD+ in the cytosol. 3-hydroxyacyl-CoA dehydrogenase (3-oxooctanoyl-CoA) (EC 1.1.1.35), encoded by unknown gene and (ERR2221305.contigs.RAST.CDS.1618 or ERR2221305.contigs.RAST.CDS.32 or ERR2221305.contigs.RAST.CDS.1134). MetaNetX MNXR2902.
- (S)-3-Hydroxyoctanoyl-CoA ⇌ H2O + trans-Oct-2-enoyl-CoA in the cytosol. 3-hydroxyacyl-CoA dehydratase (3-hydroxyoctanoyl-CoA) (EC 4.2.1.17), encoded by ERR2221305.contigs.RAST.CDS.1129 or ERR2221305.contigs.RAST.CDS.1128. MetaNetX MNXR1867.
- 3-Oxodecanoyl-CoA + H+ + NADH ⇌ (S)-3-Hydroxydecanoyl-CoA + NAD+ in the cytosol. 3-hydroxyacyl-CoA dehydrogenase (3-oxodecanoyl-CoA) (EC 1.1.1.35), encoded by (ERR2221305.contigs.RAST.CDS.1134 or ERR2221305.contigs.RAST.CDS.1618 or ERR2221305.contigs.RAST.CDS.32) and unknown gene. MetaNetX MNXR2903.
- (S)-3-Hydroxydecanoyl-CoA ⇌ trans-Dec-2-enoyl-CoA + H2O in the cytosol. 3-hydroxyacyl-CoA dehydratase (3-hydroxydecanoyl-CoA) (EC 4.2.1.17), encoded by ERR2221305.contigs.RAST.CDS.1129 or ERR2221305.contigs.RAST.CDS.1128. MetaNetX MNXR1868.
- 3-Oxododecanoyl-CoA + H+ + NADH ⇌ (S)-3-Hydroxydodecanoyl-CoA + NAD+ in the cytosol. 3-hydroxyacyl-CoA dehydrogenase (3-oxododecanoyl-CoA) (EC 1.1.1.35), encoded by unknown gene and (ERR2221305.contigs.RAST.CDS.1134 or ERR2221305.contigs.RAST.CDS.1618 or ERR2221305.contigs.RAST.CDS.32). MetaNetX MNXR2904.
- (S)-3-Hydroxydodecanoyl-CoA ⇌ trans-Dodec-2-enoyl-CoA + H2O in the cytosol. 3-hydroxyacyl-CoA dehydratase (3-hydroxydodecanoyl-CoA) (EC 4.2.1.17), encoded by ERR2221305.contigs.RAST.CDS.1128 or ERR2221305.contigs.RAST.CDS.1129. MetaNetX MNXR1869.
- 3-Oxotetradecanoyl-CoA + H+ + NADH ⇌ (S)-3-Hydroxytetradecanoyl-CoA + NAD+ in the cytosol. 3-hydroxyacyl-CoA dehydrogenase (3-oxotetradecanoyl-CoA) (EC 1.1.1.35), encoded by unknown gene and (ERR2221305.contigs.RAST.CDS.1134 or ERR2221305.contigs.RAST.CDS.32 or ERR2221305.contigs.RAST.CDS.1618). MetaNetX MNXR2905.
- (S)-3-Hydroxytetradecanoyl-CoA ⇌ H2O + trans-Tetradec-2-enoyl-CoA in the cytosol. 3-hydroxyacyl-CoA dehydratase (3-hydroxytetradecanoyl-CoA) (EC 4.2.1.17), encoded by ERR2221305.contigs.RAST.CDS.1129 or ERR2221305.contigs.RAST.CDS.1128. MetaNetX MNXR1870.
- 3-oxopalmitoyl-CoA(4-) + H+ + NADH ⇌ (S)-3-Hydroxyhexadecanoyl-CoA + NAD+ in the cytosol. 3-hydroxyacyl-CoA dehydrogenase (3-oxohexadecanoyl-CoA) (EC 1.1.1.35), encoded by unknown gene and (ERR2221305.contigs.RAST.CDS.1134 or ERR2221305.contigs.RAST.CDS.1618 or ERR2221305.contigs.RAST.CDS.32). MetaNetX MNXR2906.
- (S)-3-Hydroxyhexadecanoyl-CoA ⇌ H2O + trans-Hexadec-2-enoyl-CoA in the cytosol. 3-hydroxyacyl-CoA dehydratase (3-hydroxyhexadecanoyl-CoA) (EC 4.2.1.17), encoded by ERR2221305.contigs.RAST.CDS.1128 or ERR2221305.contigs.RAST.CDS.1129. MetaNetX MNXR1871.
- (3S)-3-Hydroxyadipyl-CoA + NAD+ → H+ + NADH + 3-Oxoadipyl-CoA in the cytosol. 3-hydroxyadipyl-CoA dehydrogenase (NADH) (EC 1.1.1.35), encoded by unknown gene and (ERR2221305.contigs.RAST.CDS.1134 or ERR2221305.contigs.RAST.CDS.32 or ERR2221305.contigs.RAST.CDS.1618). MetaNetX MNXR60328.
- 10-methyl-3-hydroxy-dodecanoyl-ACP → 10-methyl-trans-dodec-2-enoyl-ACP + H2O in the cytosol. 10-methyl-3-hydroxy-dodecanoyl-ACP hydro-lyase (EC 4.2.1.59), no gene assigned. MetaNetX MNXR27647.
- 10-methyl-trans-dodec-2-enoyl-ACP + H+ + NADPH → 10-methyl-dodecanoyl-ACP + NADP+ in the cytosol. 10mtddec2eACP[c][e]:nad[c]P+ oxidoreductase (A-specific) (EC 1.3.1.10), no gene assigned. MetaNetX MNXR27648.
- 10-methyl-dodecanoyl-ACP + H+ + Malonyl-[acyl-carrier protein] → 12-methyl-3-oxo-tetra-decanoyl-ACP + acyl carrier protein + CO2 in the cytosol. 10-methyl-dodecanoyl-ACPmalonyl-[acyl-carrier-protein] C-acyltransferase (decarboxylating) (EC 2.3.1.41), encoded by ERR2221305.contigs.RAST.CDS.1276 and ERR2221305.contigs.RAST.CDS.1272. MetaNetX MNXR47558.
- 12-methyl-3-oxo-tetra-decanoyl-ACP + H+ + NADPH ⇌ 12-methyl-3-hydroxy-tetra-decanoyl-ACP + NADP+ in the cytosol. 12-methyl-3-oxo-tetra-decanoyl-ACPNADP+ oxidoreductase (EC 1.1.1.100), encoded by ERR2221305.contigs.RAST.CDS.858 or ERR2221305.contigs.RAST.CDS.629 or ERR2221305.contigs.RAST.CDS.2951 or ERR2221305.contigs.RAST.CDS.1275 or ERR2221305.contigs.RAST.CDS.3080 or ERR2221305.contigs.RAST.CDS.417. MetaNetX MNXR27650.
- 12-methyl-3-hydroxy-tetra-decanoyl-ACP → 12-methyl-trans-tetra-dec-2-enoyl-ACP + H2O in the cytosol. 12-methyl-3-hydroxy-tetra-decanoyl-ACP hydro-lyase (EC 4.2.1.59), no gene assigned. MetaNetX MNXR27651.
- 12-methyl-trans-tetra-dec-2-enoyl-ACP + H+ + NADH → 12-methyl-tetra-decanoyl-ACP + NAD+ in the cytosol. 12-methyl-trans-tetra-dec-2-enoyl-ACPNAD+ oxidoreductase (A-specific) (EC 1.3.1.9), no gene assigned. MetaNetX MNXR27711.
- 12-methyl-tetra-decanoyl-ACP + H+ + Malonyl-[acyl-carrier protein] → 14-methyl-3-oxo-hexa-decanoyl-ACP + acyl carrier protein + CO2 in the cytosol. 12-methyl-tetra-decanoyl-ACPmalonyl-[acyl-carrier-protein] C-acyltransferase (decarboxylating) (EC 2.3.1.41), encoded by ERR2221305.contigs.RAST.CDS.1276 and ERR2221305.contigs.RAST.CDS.1272. MetaNetX MNXR47559.
- 14-methyl-3-oxo-hexa-decanoyl-ACP + H+ + NADPH ⇌ 14-methyl-3-hydroxy-hexa-decanoyl-ACP + NADP+ in the cytosol. 14-methyl-3-oxo-hexa-decanoyl-ACPNADP+ oxidoreductase (EC 1.1.1.100), encoded by ERR2221305.contigs.RAST.CDS.2951 or ERR2221305.contigs.RAST.CDS.629 or ERR2221305.contigs.RAST.CDS.858 or ERR2221305.contigs.RAST.CDS.417 or ERR2221305.contigs.RAST.CDS.1275 or ERR2221305.contigs.RAST.CDS.3080. MetaNetX MNXR27654.
- 14-methyl-3-hydroxy-hexa-decanoyl-ACP → 14-methyl-trans-hexa-dec-2-enoyl-ACP + H2O in the cytosol. 14-methyl-3-hydroxy-hexa-decanoyl-ACP hydro-lyase (EC 4.2.1.59), no gene assigned. MetaNetX MNXR27655.
- 14-methyl-trans-hexa-dec-2-enoyl-ACP + H+ + NADPH → 14-methyl-hexa-decanoyl-ACP + NADP+ in the cytosol. 14mtpalm2eACP[c][e]:nad[c]P+ oxidoreductase (A-specific) (EC 1.3.1.10), no gene assigned. MetaNetX MNXR27656.
- acyl carrier protein + CO2 + H2O + Myristoyl-ACP (n-C14:0ACP) + 2 NADP+ → Dodecanoyl-ACP (n-C12:0ACP) + 3 H+ + Malonyl-[acyl-carrier protein] + 2 NADPH in the cytosol. Fatty-acyl-ACP synthase (n-C14:0ACP), reversed, no gene assigned. MetaNetX MNXR55397.
- Dodecanoyl-ACP (n-C12:0ACP) + H+ + Malonyl-[acyl-carrier protein] → 3-Oxotetradecanoyl-[acyl-carrier protein] + acyl carrier protein + CO2 in the cytosol. 3-oxoacyl-[acyl-carrier-protein] synthase (n-C14:0) (EC 2.3.1.41), encoded by ERR2221305.contigs.RAST.CDS.1272 and ERR2221305.contigs.RAST.CDS.1276. MetaNetX MNXR81382.
- 3-Oxotetradecanoyl-[acyl-carrier protein] + H+ + NADPH ⇌ (R)-3-Hydroxytetradecanoyl-[acyl-carrier protein] + NADP+ in the cytosol. 3-oxoacyl-[acyl-carrier-protein] reductase (n-C14:0) (EC 1.1.1.100), encoded by ERR2221305.contigs.RAST.CDS.2951 or ERR2221305.contigs.RAST.CDS.629 or ERR2221305.contigs.RAST.CDS.858 or ERR2221305.contigs.RAST.CDS.417 or ERR2221305.contigs.RAST.CDS.1275 or ERR2221305.contigs.RAST.CDS.3080. MetaNetX MNXR68185.
- H+ + Malonyl-[acyl-carrier protein] + Octanoyl-ACP (n-C8:0ACP) → 3-Oxodecanoyl-[acyl-carrier protein] + acyl carrier protein + CO2 in the cytosol. 3-oxoacyl-[acyl-carrier-protein] synthase (n-C10:0) (EC 2.3.1.41), encoded by ERR2221305.contigs.RAST.CDS.1272 and ERR2221305.contigs.RAST.CDS.1276. MetaNetX MNXR81380.
- 3-Oxodecanoyl-[acyl-carrier protein] + H+ + NADPH ⇌ (R)-3-Hydroxydecanoyl-[acyl-carrier protein] + NADP+ in the cytosol. 3-oxoacyl-[acyl-carrier-protein] reductase (n-C10:0) (EC 1.1.1.100), encoded by ERR2221305.contigs.RAST.CDS.417 or ERR2221305.contigs.RAST.CDS.3080 or ERR2221305.contigs.RAST.CDS.1275 or ERR2221305.contigs.RAST.CDS.2951 or ERR2221305.contigs.RAST.CDS.858 or ERR2221305.contigs.RAST.CDS.629. MetaNetX MNXR68183.
- 10-methyl-undecanoyl-ACP + H+ + Malonyl-[acyl-carrier protein] → 12-methyl-3-oxo-tridecanoyl-ACP + acyl carrier protein + CO2 in the cytosol. 10-methyl-undecanoyl-ACPmalonyl-[acyl-carrier-protein] C-acyltransferase (decarboxylating) (EC 2.3.1.41), encoded by ERR2221305.contigs.RAST.CDS.1276 and ERR2221305.contigs.RAST.CDS.1272. MetaNetX MNXR47572.
- 12-methyl-3-oxo-tridecanoyl-ACP + H+ + NADPH ⇌ 12-methyl-3-hydroxy-tridecanoyl-ACP + NADP+ in the cytosol. 12-methyl-3-oxo-tridecanoyl-ACPNADP+ oxidoreductase (EC 1.1.1.100), encoded by ERR2221305.contigs.RAST.CDS.3080 or ERR2221305.contigs.RAST.CDS.1275 or ERR2221305.contigs.RAST.CDS.417 or ERR2221305.contigs.RAST.CDS.629 or ERR2221305.contigs.RAST.CDS.858 or ERR2221305.contigs.RAST.CDS.2951. MetaNetX MNXR27700.
- 11-methyl-dodecanoyl-ACP + H+ + Malonyl-[acyl-carrier protein] → 13-methyl-3-oxo-tetra-decanoyl-ACP + acyl carrier protein + CO2 in the cytosol. 11-methyl-dodecanoyl-ACPmalonyl-[acyl-carrier-protein] C-acyltransferase (decarboxylating) (EC 2.3.1.41), encoded by ERR2221305.contigs.RAST.CDS.1272 and ERR2221305.contigs.RAST.CDS.1276. MetaNetX MNXR47565.
- 13-methyl-3-oxo-tetra-decanoyl-ACP + H+ + NADPH ⇌ 13-methyl-3-hydroxy-tetra-decanoyl-ACP + NADP+ in the cytosol. 13-methyl-3-oxo-tetra-decanoyl-ACPNADP+ oxidoreductase (EC 1.1.1.100), encoded by ERR2221305.contigs.RAST.CDS.629 or ERR2221305.contigs.RAST.CDS.858 or ERR2221305.contigs.RAST.CDS.2951 or ERR2221305.contigs.RAST.CDS.3080 or ERR2221305.contigs.RAST.CDS.1275 or ERR2221305.contigs.RAST.CDS.417. MetaNetX MNXR27675.
- 13-methyl-3-hydroxy-tetra-decanoyl-ACP → 13-methyl-trans-tetra-dec-2-enoyl-ACP + H2O in the cytosol. 13-methyl-3-hydroxy-tetra-decanoyl-ACP hydro-lyase (EC 4.2.1.59), no gene assigned. MetaNetX MNXR27676.
- 13-methyl-trans-tetra-dec-2-enoyl-ACP + H+ + NADH → 13-methyl-tetra-decanoyl-ACP + NAD+ in the cytosol. 13-methyl-trans-tetra-dec-2-enoyl-ACPNAD+ oxidoreductase (A-specific) (EC 1.3.1.9), no gene assigned. MetaNetX MNXR27717.
- 13-methyl-tetra-decanoyl-ACP + H+ + Malonyl-[acyl-carrier protein] → 15-methyl-3-oxo-hexa-decanoyl-ACP + acyl carrier protein + CO2 in the cytosol. 13-methyl-tetra-decanoyl-ACPmalonyl-[acyl-carrier-protein] C-acyltransferase (decarboxylating) (EC 2.3.1.41), encoded by ERR2221305.contigs.RAST.CDS.1272 and ERR2221305.contigs.RAST.CDS.1276. MetaNetX MNXR47566.
- 15-methyl-3-oxo-hexa-decanoyl-ACP + H+ + NADPH ⇌ 15-methyl-3-hydroxy-hexa-decanoyl-ACP + NADP+ in the cytosol. 15-methyl-3-oxo-hexa-decanoyl-ACPNADP+ oxidoreductase (EC 1.1.1.100), encoded by ERR2221305.contigs.RAST.CDS.629 or ERR2221305.contigs.RAST.CDS.858 or ERR2221305.contigs.RAST.CDS.2951 or ERR2221305.contigs.RAST.CDS.1275 or ERR2221305.contigs.RAST.CDS.3080 or ERR2221305.contigs.RAST.CDS.417. MetaNetX MNXR27679.
- 15-methyl-3-hydroxy-hexa-decanoyl-ACP → 15-methyl-trans-hexa-dec-2-enoyl-ACP + H2O in the cytosol. 15-methyl-3-hydroxy-hexa-decanoyl-ACP hydro-lyase (EC 4.2.1.59), no gene assigned. MetaNetX MNXR27680.
- 15-methyl-trans-hexa-dec-2-enoyl-ACP + H+ + NADPH → 15-methyl-hexa-decanoyl-ACP + NADP+ in the cytosol. 15mtpalm2eACP[c][e]:nad[c]P+ oxidoreductase (A-specific) (EC 1.3.1.10), no gene assigned. MetaNetX MNXR27681.
- Decanoyl-ACP (n-C10:0ACP) + H+ + Malonyl-[acyl-carrier protein] → 3-Oxododecanoyl-[acyl-carrier protein] + acyl carrier protein + CO2 in the cytosol. 3-oxoacyl-[acyl-carrier-protein] synthase (n-C12:0) (EC 2.3.1.41), encoded by ERR2221305.contigs.RAST.CDS.1272 and ERR2221305.contigs.RAST.CDS.1276. MetaNetX MNXR81381.
- 3-Oxododecanoyl-[acyl-carrier protein] + H+ + NADPH ⇌ (R)-3-Hydroxydodecanoyl-[acyl-carrier protein] + NADP+ in the cytosol. 3-oxoacyl-[acyl-carrier-protein] reductase (n-C12:0) (EC 1.1.1.100), encoded by ERR2221305.contigs.RAST.CDS.417 or ERR2221305.contigs.RAST.CDS.3080 or ERR2221305.contigs.RAST.CDS.1275 or ERR2221305.contigs.RAST.CDS.2951 or ERR2221305.contigs.RAST.CDS.858 or ERR2221305.contigs.RAST.CDS.629. MetaNetX MNXR68184.
- 12-methyl-tridecanoyl-ACP + H+ + Malonyl-[acyl-carrier protein] → 14-methyl-3-oxo-pentadecanoyl-ACP + acyl carrier protein + CO2 in the cytosol. 12-methyl-tridecanoyl-ACPmalonyl-[acyl-carrier-protein] C-acyltransferase (decarboxylating) (EC 2.3.1.41), encoded by ERR2221305.contigs.RAST.CDS.1276 and ERR2221305.contigs.RAST.CDS.1272. MetaNetX MNXR47573.
- 14-methyl-3-oxo-pentadecanoyl-ACP + H+ + NADPH ⇌ 14-methyl-3-hydroxy-pentadecanoyl-ACP + NADP+ in the cytosol. 14-methyl-3-oxo-pentadecanoyl-ACPNADP+ oxidoreductase (EC 1.1.1.100), encoded by ERR2221305.contigs.RAST.CDS.2951 or ERR2221305.contigs.RAST.CDS.629 or ERR2221305.contigs.RAST.CDS.858 or ERR2221305.contigs.RAST.CDS.417 or ERR2221305.contigs.RAST.CDS.1275 or ERR2221305.contigs.RAST.CDS.3080. MetaNetX MNXR27704.
- H+ + Malonyl-[acyl-carrier protein] + Myristoyl-ACP (n-C14:0ACP) → 3-Oxohexadecanoyl-[acyl-carrier protein] + acyl carrier protein + CO2 in the cytosol. 3-oxoacyl-[acyl-carrier-protein] synthase (n-C16:0) (EC 2.3.1.41), encoded by ERR2221305.contigs.RAST.CDS.1276 and ERR2221305.contigs.RAST.CDS.1272. MetaNetX MNXR81383.
- 3-Oxohexadecanoyl-[acyl-carrier protein] + H+ + NADPH ⇌ R-3-hydroxypalmitoyl-[acyl-carrier protein] + NADP+ in the cytosol. 3-oxoacyl-[acyl-carrier-protein] reductase (n-C16:0) (EC 1.1.1.100), encoded by ERR2221305.contigs.RAST.CDS.3080 or ERR2221305.contigs.RAST.CDS.1275 or ERR2221305.contigs.RAST.CDS.417 or ERR2221305.contigs.RAST.CDS.858 or ERR2221305.contigs.RAST.CDS.629 or ERR2221305.contigs.RAST.CDS.2951. MetaNetX MNXR68186.
- H+ + Malonyl-[acyl-carrier protein] + Palmitoyl-ACP (n-C16:0ACP) → 3-Oxooctadecanoyl-[acyl-carrier protein] + acyl carrier protein + CO2 in the cytosol. 3-oxoacyl-[acyl-carrier-protein] synthase (n-C18:0) (EC 2.3.1.41), encoded by ERR2221305.contigs.RAST.CDS.1276 and ERR2221305.contigs.RAST.CDS.1272. MetaNetX MNXR79893.
- 3-Oxooctadecanoyl-[acyl-carrier protein] + H+ + NADPH ⇌ (R)-3-Hydroxyoctadecanoyl-[acyl-carrier protein] + NADP+ in the cytosol. 3-oxoacyl-[acyl-carrier-protein] reductase (n-C18:0) (EC 1.1.1.100), encoded by ERR2221305.contigs.RAST.CDS.3080 or ERR2221305.contigs.RAST.CDS.1275 or ERR2221305.contigs.RAST.CDS.417 or ERR2221305.contigs.RAST.CDS.629 or ERR2221305.contigs.RAST.CDS.858 or ERR2221305.contigs.RAST.CDS.2951. MetaNetX MNXR27735.
- 2-methylpropionyl-ACP,isobutyryl-ACP + H+ + Malonyl-[acyl-carrier protein] → 4-methyl-3-oxo-pentanoyl-ACP + acyl carrier protein + CO2 in the cytosol. 2-methylpropionyl-ACPmalonyl-[acyl-carrier-protein] C-acyltransferase (decarboxylating) (EC 2.3.1.41), encoded by ERR2221305.contigs.RAST.CDS.1272 and ERR2221305.contigs.RAST.CDS.1276. MetaNetX MNXR47568.
- 4-methyl-3-oxo-pentanoyl-ACP + H+ + NADPH ⇌ 4-methyl-3-hydroxy-pentanoyl-ACP + NADP+ in the cytosol. 4-methyl-3-oxo-pentanoyl-ACPNADP+ oxidoreductase (EC 1.1.1.100), encoded by ERR2221305.contigs.RAST.CDS.629 or ERR2221305.contigs.RAST.CDS.858 or ERR2221305.contigs.RAST.CDS.2951 or ERR2221305.contigs.RAST.CDS.3080 or ERR2221305.contigs.RAST.CDS.1275 or ERR2221305.contigs.RAST.CDS.417. MetaNetX MNXR27684.
- 3-methylbutanoyl-ACP,isovaleryl-ACP + H+ + Malonyl-[acyl-carrier protein] → 5-methyl-3-oxo-hexanoyl-ACP + acyl carrier protein + CO2 in the cytosol. 3-methylbutanoyl-ACPmalonyl-[acyl-carrier-protein] C-acyltransferase (decarboxylating) (EC 2.3.1.41), encoded by ERR2221305.contigs.RAST.CDS.1276 and ERR2221305.contigs.RAST.CDS.1272. MetaNetX MNXR47561.
- 5-methyl-3-oxo-hexanoyl-ACP + H+ + NADPH ⇌ 5-methyl-3-hydroxy-hexanoyl-ACP + NADP+ in the cytosol. 5-methyl-3-oxo-hexanoyl-ACPNADP+ oxidoreductase (EC 1.1.1.100), encoded by ERR2221305.contigs.RAST.CDS.629 or ERR2221305.contigs.RAST.CDS.858 or ERR2221305.contigs.RAST.CDS.2951 or ERR2221305.contigs.RAST.CDS.3080 or ERR2221305.contigs.RAST.CDS.1275 or ERR2221305.contigs.RAST.CDS.417. MetaNetX MNXR27659.
- 5-methyl-3-hydroxy-hexanoyl-ACP → 5-methyl-trans-hex-2-enoyl-ACP + H2O in the cytosol. 5-methyl-3-hydroxy-hexanoyl-ACP hydro-lyase (EC 4.2.1.59), no gene assigned. MetaNetX MNXR27660.
- 5-methyl-trans-hex-2-enoyl-ACP + H+ + NADPH → 5-methyl-hexanoyl-ACP + NADP+ in the cytosol. 5mthex2eACP[c][e]:nad[c]P+ oxidoreductase (A-specific) (EC 1.3.1.10), no gene assigned. MetaNetX MNXR27661.
- 5-methyl-hexanoyl-ACP + H+ + Malonyl-[acyl-carrier protein] → 7-methyl-3-oxo-octanoyl-ACP + acyl carrier protein + CO2 in the cytosol. 5-methyl-hexanoyl-ACPmalonyl-[acyl-carrier-protein] C-acyltransferase (decarboxylating) (EC 2.3.1.41), encoded by ERR2221305.contigs.RAST.CDS.1272 and ERR2221305.contigs.RAST.CDS.1276. MetaNetX MNXR47562.
- 7-methyl-3-oxo-octanoyl-ACP + H+ + NADPH ⇌ 7-methyl-3-hydroxy-octanoyl-ACP + NADP+ in the cytosol. 7-methyl-3-oxo-octanoyl-ACPNADP+ oxidoreductase (EC 1.1.1.100), encoded by ERR2221305.contigs.RAST.CDS.629 or ERR2221305.contigs.RAST.CDS.858 or ERR2221305.contigs.RAST.CDS.2951 or ERR2221305.contigs.RAST.CDS.3080 or ERR2221305.contigs.RAST.CDS.1275 or ERR2221305.contigs.RAST.CDS.417. MetaNetX MNXR27663.
- 7-methyl-3-hydroxy-octanoyl-ACP → 7-methyl-trans-oct-2-enoyl-ACP + H2O in the cytosol. 7-methyl-3-hydroxy-octanoyl-ACP hydro-lyase (EC 4.2.1.59), no gene assigned. MetaNetX MNXR27664.
- 7-methyl-trans-oct-2-enoyl-ACP + H+ + NADPH → 7-methyl-octanoyl-ACP + NADP+ in the cytosol. 7mtoct2eACP[c][e]:nad[c]P+ oxidoreductase (A-specific) (EC 1.3.1.10), no gene assigned. MetaNetX MNXR27665.
- 7-methyl-octanoyl-ACP + H+ + Malonyl-[acyl-carrier protein] → 9-methyl-3-oxo-decanoyl-ACP + acyl carrier protein + CO2 in the cytosol. 7-methyl-octanoyl-ACPmalonyl-[acyl-carrier-protein] C-acyltransferase (decarboxylating) (EC 2.3.1.41), encoded by ERR2221305.contigs.RAST.CDS.1272 and ERR2221305.contigs.RAST.CDS.1276. MetaNetX MNXR47563.
- 9-methyl-3-oxo-decanoyl-ACP + H+ + NADPH ⇌ 9-methyl-3-hydroxy-decanoyl-ACP + NADP+ in the cytosol. 9-methyl-3-oxo-decanoyl-ACPNADP+ oxidoreductase (EC 1.1.1.100), encoded by ERR2221305.contigs.RAST.CDS.417 or ERR2221305.contigs.RAST.CDS.1275 or ERR2221305.contigs.RAST.CDS.3080 or ERR2221305.contigs.RAST.CDS.2951 or ERR2221305.contigs.RAST.CDS.629 or ERR2221305.contigs.RAST.CDS.858. MetaNetX MNXR27667.
- 9-methyl-3-hydroxy-decanoyl-ACP → 9-methyl-trans-dec-2-enoyl-ACP + H2O in the cytosol. 9-methyl-3-hydroxy-decanoyl-ACP hydro-lyase (EC 4.2.1.59), no gene assigned. MetaNetX MNXR27668.
- 9-methyl-trans-dec-2-enoyl-ACP + H+ + NADH → 9-methyl-decanoyl-ACP + NAD+ in the cytosol. 9-methyl-trans-dec-2-enoyl-ACPNAD+ oxidoreductase (A-specific) (EC 1.3.1.9), no gene assigned. MetaNetX MNXR27715.
- 9-methyl-decanoyl-ACP + H+ + Malonyl-[acyl-carrier protein] → 11-methyl-3-oxo-dodecanoyl-ACP + acyl carrier protein + CO2 in the cytosol. 9-methyl-decanoyl-ACPmalonyl-[acyl-carrier-protein] C-acyltransferase (decarboxylating) (EC 2.3.1.41), encoded by ERR2221305.contigs.RAST.CDS.1276 and ERR2221305.contigs.RAST.CDS.1272. MetaNetX MNXR47564.
- 11-methyl-3-oxo-dodecanoyl-ACP + H+ + NADPH ⇌ 11-methyl-3-hydroxy-dodecanoyl-ACP + NADP+ in the cytosol. 11-methyl-3-oxo-dodecanoyl-ACPNADP+ oxidoreductase (EC 1.1.1.100), encoded by ERR2221305.contigs.RAST.CDS.629 or ERR2221305.contigs.RAST.CDS.858 or ERR2221305.contigs.RAST.CDS.2951 or ERR2221305.contigs.RAST.CDS.1275 or ERR2221305.contigs.RAST.CDS.3080 or ERR2221305.contigs.RAST.CDS.417. MetaNetX MNXR27671.
- 11-methyl-3-hydroxy-dodecanoyl-ACP → 11-methyl-trans-dodec-2-enoyl-ACP + H2O in the cytosol. 11-methyl-3-hydroxy-dodecanoyl-ACP hydro-lyase (EC 4.2.1.59), no gene assigned. MetaNetX MNXR27672.
- 11-methyl-trans-dodec-2-enoyl-ACP + H+ + NADH → 11-methyl-dodecanoyl-ACP + NAD+ in the cytosol. 11-methyl-trans-dodec-2-enoyl-ACPNAD+ oxidoreductase (A-specific) (EC 1.3.1.9), no gene assigned. MetaNetX MNXR27716.
- 2-methylbutanoyl-ACP,2-methylbutyryl-ACP + H+ + Malonyl-[acyl-carrier protein] → 4-methyl-3-oxo-hexanoyl-ACP + acyl carrier protein + CO2 in the cytosol. 4-methyl-3-oxo-hexanoyl-ACPmalonyl-[acyl-carrier-protein] C-acyltransferase (decarboxylating) (EC 2.3.1.41), encoded by ERR2221305.contigs.RAST.CDS.1272 and ERR2221305.contigs.RAST.CDS.1276. MetaNetX MNXR47554.
- 4-methyl-3-oxo-hexanoyl-ACP + H+ + NADPH ⇌ 4-methyl-3-hydroxy-hexanoyl-ACP + NADP+ in the cytosol. 4-methyl-3-oxo-hexanoyl-ACPNADP+ oxidoreductase (EC 1.1.1.100), encoded by ERR2221305.contigs.RAST.CDS.2951 or ERR2221305.contigs.RAST.CDS.629 or ERR2221305.contigs.RAST.CDS.858 or ERR2221305.contigs.RAST.CDS.417 or ERR2221305.contigs.RAST.CDS.3080 or ERR2221305.contigs.RAST.CDS.1275. MetaNetX MNXR27634.
- 4-methyl-3-hydroxy-hexanoyl-ACP → 4-methyl-trans-hex-2-enoyl-ACP + H2O in the cytosol. 4-methyl-3-hydroxy-hexanoyl-ACP hydro-lyase (EC 4.2.1.59), no gene assigned. MetaNetX MNXR27635.
- 4-methyl-trans-hex-2-enoyl-ACP + H+ + NADPH → 4-methyl-hexanoyl-ACP + NADP+ in the cytosol. 4mthex2eACP[c][e]:nad[c]P+ oxidoreductase (A-specific) (EC 1.3.1.10), no gene assigned. MetaNetX MNXR27636.
- 4-methyl-hexanoyl-ACP + H+ + Malonyl-[acyl-carrier protein] → 6-methyl-3-oxo-octanoyl-ACP + acyl carrier protein + CO2 in the cytosol. 4-methyl-hexanoyl-ACPmalonyl-[acyl-carrier-protein] C-acyltransferase (decarboxylating) (EC 2.3.1.41), encoded by ERR2221305.contigs.RAST.CDS.1276 and ERR2221305.contigs.RAST.CDS.1272. MetaNetX MNXR47555.
- 6-methyl-3-oxo-octanoyl-ACP + H+ + NADPH ⇌ 6-methyl-3-hydroxy-octanoyl-ACP + NADP+ in the cytosol. 6-methyl-3-oxo-octanoyl-ACPNADP+ oxidoreductase (EC 1.1.1.100), encoded by ERR2221305.contigs.RAST.CDS.629 or ERR2221305.contigs.RAST.CDS.858 or ERR2221305.contigs.RAST.CDS.2951 or ERR2221305.contigs.RAST.CDS.1275 or ERR2221305.contigs.RAST.CDS.3080 or ERR2221305.contigs.RAST.CDS.417. MetaNetX MNXR27638.
- 6-methyl-3-hydroxy-octanoyl-ACP → 6-methyl-trans-oct-2-enoyl-ACP + H2O in the cytosol. 6-methyl-3-hydroxy-octanoyl-ACP hydro-lyase (EC 4.2.1.59), no gene assigned. MetaNetX MNXR27639.
- 6-methyl-trans-oct-2-enoyl-ACP + H+ + NADH → 6-methyl-octanoyl-ACP + NAD+ in the cytosol. 6-methyl-trans-oct-2-enoyl-ACPNAD+ oxidoreductase (A-specific) (EC 1.3.1.9), no gene assigned. MetaNetX MNXR27708.
- 6-methyl-octanoyl-ACP + H+ + Malonyl-[acyl-carrier protein] → 8-methyl-3-oxo-decanoyl-ACP + acyl carrier protein + CO2 in the cytosol. 6-methyl-octanoyl-ACPmalonyl-[acyl-carrier-protein] C-acyltransferase (decarboxylating) (EC 2.3.1.41), encoded by ERR2221305.contigs.RAST.CDS.1276 and ERR2221305.contigs.RAST.CDS.1272. MetaNetX MNXR47556.
- 8-methyl-3-oxo-decanoyl-ACP + H+ + NADPH ⇌ 8-methyl-3-hydroxy-decanoyl-ACP + NADP+ in the cytosol. 8-methyl-3-oxo-decanoyl-ACPNADP+ oxidoreductase (EC 1.1.1.100), encoded by ERR2221305.contigs.RAST.CDS.1275 or ERR2221305.contigs.RAST.CDS.3080 or ERR2221305.contigs.RAST.CDS.417 or ERR2221305.contigs.RAST.CDS.858 or ERR2221305.contigs.RAST.CDS.629 or ERR2221305.contigs.RAST.CDS.2951. MetaNetX MNXR27642.
- 8-methyl-3-hydroxy-decanoyl-ACP → 8-methyl-trans-dec-2-enoyl-ACP + H2O in the cytosol. 8-methyl-3-hydroxy-decanoyl-ACP hydro-lyase (EC 4.2.1.59), no gene assigned. MetaNetX MNXR27643.
- 8-methyl-trans-dec-2-enoyl-ACP + H+ + NADH → 8-methyl-decanoyl-ACP + NAD+ in the cytosol. 8-methyl-trans-dec-2-enoyl-ACPNAD+ oxidoreductase (A-specific) (EC 1.3.1.9), no gene assigned. MetaNetX MNXR27709.
- 8-methyl-decanoyl-ACP + H+ + Malonyl-[acyl-carrier protein] → 10-methyl-3-oxo-dodecanoyl-ACP + acyl carrier protein + CO2 in the cytosol. 8-methyl-decanoyl-ACPmalonyl-[acyl-carrier-protein] C-acyltransferase (decarboxylating) (EC 2.3.1.41), encoded by ERR2221305.contigs.RAST.CDS.1272 and ERR2221305.contigs.RAST.CDS.1276. MetaNetX MNXR47557.
- 10-methyl-3-oxo-dodecanoyl-ACP + H+ + NADPH ⇌ 10-methyl-3-hydroxy-dodecanoyl-ACP + NADP+ in the cytosol. 10-methyl-3-oxo-dodecanoyl-ACPNADP+ oxidoreductase (EC 1.1.1.100), encoded by ERR2221305.contigs.RAST.CDS.3080 or ERR2221305.contigs.RAST.CDS.1275 or ERR2221305.contigs.RAST.CDS.417 or ERR2221305.contigs.RAST.CDS.629 or ERR2221305.contigs.RAST.CDS.858 or ERR2221305.contigs.RAST.CDS.2951. MetaNetX MNXR27646.
- 4-methyl-pentanoyl-ACP + H+ + Malonyl-[acyl-carrier protein] → 6-methyl-3-oxo-heptanoyl-ACP + acyl carrier protein + CO2 in the cytosol. 4-methyl-pentanoyl-ACPmalonyl-[acyl-carrier-protein] C-acyltransferase (decarboxylating) (EC 2.3.1.41), encoded by ERR2221305.contigs.RAST.CDS.1276 and ERR2221305.contigs.RAST.CDS.1272. MetaNetX MNXR47569.
- 6-methyl-3-oxo-heptanoyl-ACP + H+ + NADPH ⇌ 6-methyl-3-hydroxy-heptanoyl-ACP + NADP+ in the cytosol. 6-methyl-3-oxo-heptanoyl-ACPNADP+ oxidoreductase (EC 1.1.1.100), encoded by ERR2221305.contigs.RAST.CDS.2951 or ERR2221305.contigs.RAST.CDS.629 or ERR2221305.contigs.RAST.CDS.858 or ERR2221305.contigs.RAST.CDS.417 or ERR2221305.contigs.RAST.CDS.3080 or ERR2221305.contigs.RAST.CDS.1275. MetaNetX MNXR27688.
- Butyryl-ACP (n-C4:0ACP) + H+ + Malonyl-[acyl-carrier protein] → 3-Oxohexanoyl-[acyl-carrier protein] + acyl carrier protein + CO2 in the cytosol. 3-oxoacyl-[acyl-carrier-protein] synthase (n-C6:0) (EC 2.3.1.41), encoded by ERR2221305.contigs.RAST.CDS.1272 and ERR2221305.contigs.RAST.CDS.1276. MetaNetX MNXR81385.
- 3-Oxohexanoyl-[acyl-carrier protein] + H+ + NADPH ⇌ (R)-3-Hydroxyhexanoyl-[acyl-carrier protein] + NADP+ in the cytosol. 3-oxoacyl-[acyl-carrier-protein] reductase (n-C6:0) (EC 1.1.1.100), encoded by ERR2221305.contigs.RAST.CDS.858 or ERR2221305.contigs.RAST.CDS.629 or ERR2221305.contigs.RAST.CDS.2951 or ERR2221305.contigs.RAST.CDS.1275 or ERR2221305.contigs.RAST.CDS.3080 or ERR2221305.contigs.RAST.CDS.417. MetaNetX MNXR68190.
- 6-methyl-heptanoyl-ACP + H+ + Malonyl-[acyl-carrier protein] → 8-methyl-3-oxo-nonanoyl-ACP + acyl carrier protein + CO2 in the cytosol. 6-methyl-heptanoyl-ACPmalonyl-[acyl-carrier-protein] C-acyltransferase (decarboxylating) (EC 2.3.1.41), encoded by ERR2221305.contigs.RAST.CDS.1272 and ERR2221305.contigs.RAST.CDS.1276. MetaNetX MNXR47570.
- 8-methyl-3-oxo-nonanoyl-ACP + H+ + NADPH ⇌ 8-methyl-3-hydroxy-nonanoyl-ACP + NADP+ in the cytosol. 8-methyl-3-oxo-nonanoyl-ACPNADP+ oxidoreductase (EC 1.1.1.100), encoded by ERR2221305.contigs.RAST.CDS.629 or ERR2221305.contigs.RAST.CDS.858 or ERR2221305.contigs.RAST.CDS.2951 or ERR2221305.contigs.RAST.CDS.1275 or ERR2221305.contigs.RAST.CDS.3080 or ERR2221305.contigs.RAST.CDS.417. MetaNetX MNXR27692.
- H+ + Hexanoyl-ACP (n-C6:0ACP) + Malonyl-[acyl-carrier protein] → 3-Oxooctanoyl-[acyl-carrier protein] + acyl carrier protein + CO2 in the cytosol. 3-oxoacyl-[acyl-carrier-protein] synthase (n-C8:0) (EC 2.3.1.41), encoded by ERR2221305.contigs.RAST.CDS.1272 and ERR2221305.contigs.RAST.CDS.1276. MetaNetX MNXR81386.
- 3-Oxooctanoyl-[acyl-carrier protein] + H+ + NADPH ⇌ (R)-3-Hydroxyoctanoyl-[acyl-carrier protein] + NADP+ in the cytosol. 3-oxoacyl-[acyl-carrier-protein] reductase (n-C8:0) (EC 1.1.1.100), encoded by ERR2221305.contigs.RAST.CDS.3080 or ERR2221305.contigs.RAST.CDS.1275 or ERR2221305.contigs.RAST.CDS.417 or ERR2221305.contigs.RAST.CDS.629 or ERR2221305.contigs.RAST.CDS.858 or ERR2221305.contigs.RAST.CDS.2951. MetaNetX MNXR68191.
- 8-methyl-nonanoyl-ACP + H+ + Malonyl-[acyl-carrier protein] → 10-methyl-3-oxo-undecanoyl-ACP + acyl carrier protein + CO2 in the cytosol. 8-methyl-nonanoyl-ACPmalonyl-[acyl-carrier-protein] C-acyltransferase (decarboxylating) (EC 2.3.1.41), encoded by ERR2221305.contigs.RAST.CDS.1272 and ERR2221305.contigs.RAST.CDS.1276. MetaNetX MNXR47571.
- 10-methyl-3-oxo-undecanoyl-ACP + H+ + NADPH ⇌ 10-methyl-3-hydroxy-undecanoyl-ACP + NADP+ in the cytosol. 10-methyl-3-oxo-undecanoyl-ACPNADP+ oxidoreductase (EC 1.1.1.100), encoded by ERR2221305.contigs.RAST.CDS.2951 or ERR2221305.contigs.RAST.CDS.858 or ERR2221305.contigs.RAST.CDS.629 or ERR2221305.contigs.RAST.CDS.417 or ERR2221305.contigs.RAST.CDS.3080 or ERR2221305.contigs.RAST.CDS.1275. MetaNetX MNXR27696.
- Acetyl-ACP + H+ + Malonyl-[acyl-carrier protein] → acyl carrier protein + Acetoacetyl-ACP + CO2 in the cytosol. beta-ketoacyl-ACP synthase (EC 2.3.1.41), encoded by ERR2221305.contigs.RAST.CDS.1276 and ERR2221305.contigs.RAST.CDS.1272. MetaNetX MNXR83172.
- Acetoacetyl-ACP + H+ + NADPH ⇌ (3R)-3-Hydroxyacyl-[acyl-carrier protein] + NADP+ in the cytosol. 3-oxoacyl-[acyl-carrier-protein] reductase (n-C4:0) (EC 1.1.1.100), encoded by ERR2221305.contigs.RAST.CDS.2951 or ERR2221305.contigs.RAST.CDS.858 or ERR2221305.contigs.RAST.CDS.629 or ERR2221305.contigs.RAST.CDS.417 or ERR2221305.contigs.RAST.CDS.1275 or ERR2221305.contigs.RAST.CDS.3080. MetaNetX MNXR74285.

Subsystem: Fatty acid synthesis